5-phospho-alpha-D-ribose 1-diphosphate biosynthesis in Roseovarius indicus

Class: Metabolic intermediate biosynthesis. Proteins placed by automatic annotation (unreviewed entries).

Sub-pathway: 5-phospho-alpha-D-ribose 1-diphosphate from D-ribose 5-phosphate (route I)
Step 1 of 1: ribose-phosphate diphosphokinase (EC 2.7.6.1). Genes: prs (XM52_16995, A0A0T5P6B9)
  D-ribose 5-phosphate + ATP = 5-phospho-alpha-D-ribose 1-diphosphate + AMP + H(+) [RHEA:15609]

Sub-pathway: 5-phospho-alpha-D-ribose 1-diphosphate from D-ribose 5-phosphate (route II)
Step 3 of 3: ribose 1,5-bisphosphate phosphokinase (EC 2.7.4.23). Genes: phnN (XM52_25330, A0A0T5P1U5)
  alpha-D-ribose 1,5-bisphosphate + ATP = 5-phospho-alpha-D-ribose 1-diphosphate + ADP [RHEA:20109]

Not placed at a step:
Member: phosphopentomutase (EC 5.4.2.7). Genes: deoB (XM52_17940, A0A0T5P693)
  alpha-D-ribose 1-phosphate = D-ribose 5-phosphate [RHEA:18793]
  2-deoxy-alpha-D-ribose 1-phosphate = 2-deoxy-D-ribose 5-phosphate [RHEA:27658]
